1229621.4 (emmamglass/ProbioticsAndWomensHealth): fatty acid beta-oxidation II (peroxisome)
Organism: Anaerostipes rhamnosivorans
3 reactions and 9 genes.
The model file names no subsystems; reactions are grouped by the subsystem or pathway that their identifiers have in BiGG, VMH, KEGG or MetaCyc, so a group may be only a fragment of its pathway.
Gene identifiers with a prefix, such as boz:DBV39_08730, appear to be sequence matches in KEGG and can belong to other species.

reaction | equation | compartment | EC | gene rule | PMID
Acyl-Coa Oxidase | Myristoyl-CoA + O2 => (2E)-Tetradecenoyl-CoA + H2O2 | cytosol | 1.3.3.6 | boz:DBV39_08730 | -
Acyl-Coa Oxidase | Palmitoyl-CoA + O2 => (2E)-Hexadecenoyl-CoA + H2O2 | cytosol | 1.3.3.6 | boz:DBV39_08730 | -
Acyl-Coa Oxidase | Hexanoyl-CoA + O2 => (2E)-Hexenoyl-CoA + H2O2 | cytosol | 1.3.3.6 | boz:DBV39_08730 or arf:AR1Y2_3405 or ctc:CTC_01387 or fnu:FN1535 or arf:AR1Y2_2236 or fnu:FN1424 or acac:EYQ97_11995 or arf:AR1Y2_1117 or acac:EYQ97_00785 | -

Genes: boz:DBV39_08730, arf:AR1Y2_3405, ctc:CTC_01387, fnu:FN1535, arf:AR1Y2_2236, fnu:FN1424, acac:EYQ97_11995, arf:AR1Y2_1117, acac:EYQ97_00785